A KEGG organism pathway
Organism: Micromonospora sagamiensis (Prokaryotes > Bacteria > Actinomycetota > Micromonospora)
Genes are placed on KEGG's reference pathway by orthology. The organism may not use every step.

Genes
srfJ (GCM10017556_51890): glucosylceramidase [K01201; EC 3.2.1.45]
GCM10017556_10670: beta-N-acetylhexosaminidase [K12373; EC 3.2.1.52]
GCM10017556_38650: beta-mannosidase [K01192; EC 3.2.1.25]
GCM10017556_02140: hypothetical protein [K01197; EC 3.2.1.35]
GCM10017556_51520: hypothetical protein [K01197; EC 3.2.1.35]

This pathway is Lysosome - Micromonospora sagamiensis.
KEGG pathway msag04142
Class: Cellular Processes > Transport and catabolism
